Rhoh
Organism: Mus musculus (translated from human by orthology)
Identifier: Q9D3G9
Protein name: Rho-related GTP-binding protein RhoH

Regulation collected from pathway and interaction resources:
- Tgfbr1 (TGF-beta receptor type-1) acts on Rhoh [HPRD, PhosphoPoint; PMID 15761153]
- Ar (Androgen receptor) regulates transcription of Rhoh [HTRIdb; PMID 20610535]
- Foxp3 (Forkhead box protein P3) regulates transcription of Rhoh [HTRIdb; PMID 20554955]
- Gata3 (Trans-acting T-cell-specific transcription factor GATA-3) induces transcription of Rhoh [ARACNe-GTEx, DoRothEA-A, HTRI, HTRIdb, PAZAR, DoRothEA confidence A; PMID 19559773]
- Jund (Transcription factor JunD) represses transcription of Rhoh [ExTRI, HTRI, HTRIdb, NTNU.Curated, DoRothEA confidence D; PMID 21473742]
- Binding partners, no direction known: Arhgdia [BioGRID, InnateDB, Lit-BM-17; PMID 11809807, 11368848]; Arhgdib [HINT, HPRD; PMID 11368848, 11809807]; Gdi1 [HPRD, SPIKE; PMID 11809807, 16713569]; Kcnh2 [HPRD, SPIKE; PMID 16169070]; Lrif1 [HPRD, SPIKE; PMID 16169070]; Utp14a [HPRD, SPIKE; PMID 16169070]